One subsystem of AGORA2 Alloprevotella tannerae ATCC 51259, a genome-scale metabolic model of Alloprevotella tannerae ATCC 51259, version 2.01: 95 reactions and 196 genes.

1. Demand for ATP, Cytosolic
   ATP + Water -> ADP + proton + hydrogenphosphate  (cytosol)
   MetaNetX MNXR892

2. DNA replication
   -> DNA replication  (cytosol)
   Genes: (g.2651.peg.2303 or g.2651.peg.2149) and (g.2651.peg.3758 or g.2651.peg.527) and (g.2651.peg.4332 or g.2651.peg.3339) and unknown gene and (g.2651.peg.2127 or g.2651.peg.275) and (g.2651.peg.2642 or g.2651.peg.4112) and (g.2651.peg.263 or g.2651.peg.1084) and unknown genes and (g.2651.peg.3764 or g.2651.peg.754) and (g.2651.peg.1412 or g.2651.peg.1989 or g.2651.peg.3267 or g.2651.peg.3754) and unknown gene and (g.2651.peg.937 or g.2651.peg.3738) and (g.2651.peg.3495 or g.2651.peg.3149) and (g.2651.peg.3892 or g.2651.peg.309) and unknown gene and (g.2651.peg.750 or g.2651.peg.2571) and (g.2651.peg.1806 or g.2651.peg.3067) and (g.2651.peg.1930 or g.2651.peg.523) and (g.2651.peg.4058 or g.2651.peg.2195) and (g.2651.peg.2236 or g.2651.peg.2329) and unknown gene

3. Protein biosynthesis
   -> Protein biosynthesis  (cytosol)
   Genes: unknown gene and (g.2651.peg.578 or g.2651.peg.2589) and (g.2651.peg.2524 or g.2651.peg.442) and (g.2651.peg.2489 or g.2651.peg.2881) and (g.2651.peg.2046 or g.2651.peg.4019) and (g.2651.peg.1212 or g.2651.peg.1723) and (g.2651.peg.1376 or g.2651.peg.2216) and (g.2651.peg.1860 or g.2651.peg.3715) and (g.2651.peg.2682 or g.2651.peg.1041) and unknown gene and (g.2651.peg.2126 or g.2651.peg.2953) and (g.2651.peg.930 or g.2651.peg.4674) and (g.2651.peg.1849 or g.2651.peg.2316) and (g.2651.peg.2909 or g.2651.peg.4144) and (g.2651.peg.2670 or g.2651.peg.2265) and (g.2651.peg.850 or g.2651.peg.2400) and (g.2651.peg.2248 or g.2651.peg.4626) and (g.2651.peg.4748 or g.2651.peg.2805) and (g.2651.peg.3180 or g.2651.peg.2505) and (g.2651.peg.65 or g.2651.peg.2367) and (g.2651.peg.3772 or g.2651.peg.2168) and (g.2651.peg.1273 or g.2651.peg.2478) and (g.2651.peg.198 or g.2651.peg.1617) and (g.2651.peg.3794 or g.2651.peg.2516) and (g.2651.peg.3279 or g.2651.peg.1848) and (g.2651.peg.2161 or g.2651.peg.4605) and (g.2651.peg.1838 or g.2651.peg.296) and (g.2651.peg.2277 or g.2651.peg.16) and (g.2651.peg.4606 or g.2651.peg.1126) and (g.2651.peg.4337 or g.2651.peg.2862) and (g.2651.peg.3734 or g.2651.peg.4124) and (g.2651.peg.4158 or g.2651.peg.2045) and (g.2651.peg.4701 or g.2651.peg.2832) and (g.2651.peg.2129 or g.2651.peg.2104) and (g.2651.peg.2823 or g.2651.peg.519) and (g.2651.peg.1464 or g.2651.peg.2485) and (g.2651.peg.1145 or g.2651.peg.3160) and (g.2651.peg.2111 or g.2651.peg.1528) and unknown gene and (g.2651.peg.2634 or g.2651.peg.2910) and (g.2651.peg.1883 or g.2651.peg.863) and (g.2651.peg.2979 or g.2651.peg.1193) and unknown gene and (g.2651.peg.2730 or g.2651.peg.1656) and unknown gene and (g.2651.peg.1798 or g.2651.peg.590) and (g.2651.peg.349 or g.2651.peg.3038) and (g.2651.peg.3880 or g.2651.peg.847) and (g.2651.peg.4407 or g.2651.peg.1192) and (g.2651.peg.1512 or g.2651.peg.2613) and (g.2651.peg.2001 or g.2651.peg.2861) and (g.2651.peg.1719 or g.2651.peg.981) and (g.2651.peg.4319 or g.2651.peg.2079) and (g.2651.peg.3389 or g.2651.peg.371) and (g.2651.peg.4760 or g.2651.peg.3366) and (g.2651.peg.2900 or g.2651.peg.4314) and (g.2651.peg.2152 or g.2651.peg.703) and (g.2651.peg.1742 or g.2651.peg.2781) and (g.2651.peg.4328 or g.2651.peg.586) and unknown gene and (g.2651.peg.303 or g.2651.peg.1711) and (g.2651.peg.4587 or g.2651.peg.2320) and (g.2651.peg.842 or g.2651.peg.3237) and (g.2651.peg.542 or g.2651.peg.4018) and (g.2651.peg.1043 or g.2651.peg.3398) and (g.2651.peg.1946 or g.2651.peg.274) and (g.2651.peg.3013 or g.2651.peg.1071) and (g.2651.peg.187 or g.2651.peg.1392) and (g.2651.peg.2706 or g.2651.peg.4031) and (g.2651.peg.2026 or g.2651.peg.968) and (g.2651.peg.1152 or g.2651.peg.2436) and (g.2651.peg.1185 or g.2651.peg.3033) and (g.2651.peg.1489 or g.2651.peg.3663) and (g.2651.peg.2356 or g.2651.peg.2758) and (g.2651.peg.3271 or g.2651.peg.548) and (g.2651.peg.1716 or g.2651.peg.2227) and (g.2651.peg.2171 or g.2651.peg.4709)

4. RNA transcription
   -> RNA transcription  (cytosol)
   Genes: (g.2651.peg.3043 or g.2651.peg.2375) and unknown genes and (g.2651.peg.2359 or g.2651.peg.595) and (g.2651.peg.2562 or g.2651.peg.2969) and (g.2651.peg.488 or g.2651.peg.1903) and (g.2651.peg.843 or g.2651.peg.1227) and (g.2651.peg.1091 or g.2651.peg.3136 or g.2651.peg.3646 or g.2651.peg.1080) and unknown gene and (g.2651.peg.3411 or g.2651.peg.3044) and unknown gene and (g.2651.peg.547 or g.2651.peg.2041) and (g.2651.peg.2889 or g.2651.peg.1404)

Boundary reactions, cytosol, leaves the system: 5-Methylthio-D-ribose; L-homocysteine; KDO(2)-lipid IV(A) with laurate.

Boundary reactions, cytosol, both ways: 4,5-dihydroxy-2,3-pentanedione; Produced biomass.

Boundary reactions, extracellular space, both ways: meso-2,6-Diaminoheptanedioate; 2-Demethylmenaquinone 8; Tyr-194 of apo-glycogenin protein (primer for glycogen synthesis); Acetate; Adenosine; L-alanine; D-Arabinose; L-arginine; L-asparagine; calcium(2+); Cadmium; L-cysteinylglycine; Citrate; Chloride; Carbon dioxide; Co2+; chromate; Cu2+; Cytidine; 2-deoxyadenosine; Deoxycytidine; Deoxyguanosine; Deoxyinosine; Deoxyuridine; Fe2+; Fe3+; Folate; Formate; D-Fructose; Fumarate; D-glucose; L-glutamate; Glycerol; glycogen, structure 2 (glycogenin-1,6-{7[1,4-Glc], 4[1,4-Glc]}); glycogen, structure 4 (glycogenin-1,6-{2[1,4-Glc], [1,4-Glc]}); glycogen, structure 5 (glycogenin-2[1,4-Glc]); Guanosine; Reduced glutathione; Guanine; proton; Water; Hg2+; L-histidine; L-isoleucine; Inosine; Isocaproate; Isovalerate, 3-Methylbutanoate; potassium; Lactose; L-leucine; L-lysine; Maltose; D-Mannose; L-methionine; magnesium; Mn2+; Menaquinone 8; Sodium; Nicotinate; Ammonium; O2; octadecanoate (n-C18:0); Lead; L-phenylalanine; Protoheme; hydrogenphosphate; (R)-Pantothenate; Diphosphate; L-proline; Putrescine; Ubiquinone-8; Riboflavin; Siroheme; sulfate; Spermidine; Succinate; Thiamin; L-threonine; Thymidine; L-tryptophan; tetradecanoate (n-C14:0); L-tyrosine; uracil; Uridine; L-valine; Zinc.

Subsystem: Exchange/demand reaction